# Naphthalene degradation - Bacillus methanolicus
KEGG pathway bmet00626
Organism: Bacillus methanolicus (Prokaryotes > Bacteria > Bacilli > Bacillus)
Derived from the reference map by orthology, which does not show that the pathway is active here.
Class: Metabolism > Xenobiotics biodegradation and metabolism

[Reactions]
- 1-Hydroxymethylnaphthalene => 1-Naphthaldehyde. 1-Hydroxymethylnaphthalene + NAD+ <=> 1-Naphthaldehyde + NADH + H+ (R06917, EC 1.1.1.1). Catalysed by alcohol dehydrogenase: mdh2 (BMMGA3_03335), mdh3 (BMMGA3_09375).
- (2-Naphthyl)methanol => 2-Naphthaldehyde. (2-Naphthyl)methanol + NAD+ <=> 2-Naphthaldehyde + NADH + H+ (R06927, EC 1.1.1.1). Catalysed by alcohol dehydrogenase: mdh2, mdh3.
